One subsystem of EMBL GEMs Enterococcus rivorum LMG 25899, a genome-scale metabolic model of Enterococcus rivorum LMG 25899: 3 reactions and 2 genes.
The model file names no subsystems; reactions are grouped by the subsystem or pathway that their identifiers have in BiGG, VMH, KEGG or MetaCyc, so a group may be only a fragment of its pathway.

- Glycolate + O2 → Glyoxylate + Hydrogen peroxide in the cytosol. Glycolate oxidase (EC 1.1.3.15), encoded by WP_069699591.1.
- Glyoxylate + H2O + Nicotinamide adenine dinucleotide → 2 H+ + Nicotinamide adenine dinucleotide - reduced + Oxalate in the cytosol. Glyoxylate oxidase, encoded by WP_069699379.1.
- Glyoxylate + L-Serine ⇌ Glycine + Hydroxypyruvate in the cytosol. Serine-glyoxilate aminotransferase (EC 2.6.1.45), no gene assigned.

Subsystem: Glyoxylate and dicarboxylate metabolism